Organism: Hordeum vulgare subsp. vulgare
Source: BarleyCyc enzyme list, placed on PMN pathways by enzyme name (computationally predicted pathway/genome database)

Steps:
1. ATP + β-D-fructofuranose 6-phosphate => H+ + ADP + β-D-fructofuranose 1,6-bisphosphate (EC 2.7.1.11)
   enzyme: 6-phosphofructokinase, encoded by HORVU.MOREX.r3.5HG0484240, HORVU.MOREX.r3.3HG0287610, HORVU.MOREX.r3.7HG0648750, HORVU.MOREX.r3.7HG0651530, HORVU.MOREX.r3.1HG0076530, HORVU.MOREX.r3.1HG0052720, HORVU.MOREX.r3.2HG0174510, HORVU.MOREX.r3.4HG0338460, HORVU.MOREX.r3.5HG0444810, HORVU.MOREX.r3.3HG0236660
2. β-D-fructofuranose 6-phosphate + diphosphate => H+ + phosphate + β-D-fructofuranose 1,6-bisphosphate (EC 2.7.1.90)
   enzyme: diphosphate:fructose-6-phosphate 1-phosphotransferase, encoded by HORVU.MOREX.r3.7HG0668730, HORVU.MOREX.r3.7HG0676180, HORVU.MOREX.r3.5HG0439530, HORVU.MOREX.r3.6HG0609360
3. β-D-fructofuranose 1,6-bisphosphate <=> glycerone phosphate + D-glyceraldehyde 3-phosphate (EC 4.1.2.13)
   enzyme: fructose-bisphosphate aldolase, encoded by HORVU.MOREX.r3.3HG0304680, HORVU.MOREX.r3.3HG0304710, HORVU.MOREX.r3.7HG0720730, HORVU.MOREX.r3.4HG0349070, HORVU.MOREX.r3.5HG0451840, HORVU.MOREX.r3.3HG0221040
   follows step 1
4. glycerone phosphate <=> D-glyceraldehyde 3-phosphate (EC 5.3.1.1)
   enzyme: triose-phosphate isomerase, encoded by HORVU.MOREX.r3.5HG0499580, HORVU.MOREX.r3.3HG0230590
5. D-glyceraldehyde 3-phosphate + phosphate + NAD+ <=> H+ + 3-phospho-D-glyceroyl phosphate + NADH (EC 1.2.1.12)
   enzyme: glyceraldehyde-3-phosphate dehydrogenase, encoded by HORVU.MOREX.r3.7HG0737970, HORVU.MOREX.r3.3HG0309170, HORVU.MOREX.r3.4HG0410550, HORVU.MOREX.r3.6HG0571560, HORVU.MOREX.r3.2HG0173220, HORVU.MOREX.r3.6HG0592050, HORVU.MOREX.r3.7HG0703580
   follows step 3
6. 3-phospho-D-glyceroyl phosphate + ADP <=> 3-phospho-D-glycerate + ATP (EC 2.7.2.3)
   enzyme: phosphoglycerate kinase, encoded by HORVU.MOREX.r3.7HG0737450, HORVU.MOREX.r3.1HG0038640, HORVU.MOREX.r3.6HG0572070, HORVU.MOREX.r3.2HG0173510, HORVU.MOREX.r3.1HG0068880, HORVU.MOREX.r3.6HG0621770, HORVU.MOREX.r3.4HG0384030
7. D-glyceraldehyde 3-phosphate + NADP+ + H2O => 2 H+ + 3-phospho-D-glycerate + NADPH (EC 1.2.1.9)
   enzyme: NADP-dependent glyceraldehyde-3-phosphate dehydrogenase, encoded by HORVU.MOREX.r3.2HG0130620
   follows step 4
8. 3-phospho-D-glycerate <=> 2-phospho-D-glycerate (EC 5.4.2.12)
   enzyme: 2,3-bisphosphoglycerate-independent phosphoglycerate mutase, encoded by HORVU.MOREX.r3.3HG0297100, HORVU.MOREX.r3.5HG0446340, HORVU.MOREX.r3.6HG0620930, HORVU.MOREX.r3.4HG0379300
   follows step 6
9. 2-phospho-D-glycerate <=> phosphoenolpyruvate + H2O (EC 4.2.1.11)
   enzyme: enolase, encoded by HORVU.MOREX.r3.4HG0389460, HORVU.MOREX.r3.7HG0647190, HORVU.MOREX.r3.5HG0421370, HORVU.MOREX.r3.5HG0440840, HORVU.MOREX.r3.2HG0195270, HORVU.MOREX.r3.5HG0477350
10. H+ + phosphoenolpyruvate + ADP => pyruvate + ATP (EC 2.7.1.40)
   enzyme: pyruvate kinase, encoded by HORVU.MOREX.r3.3HG0277200, HORVU.MOREX.r3.2HG0150450, HORVU.MOREX.r3.4HG0333910, HORVU.MOREX.r3.1HG0056740, HORVU.MOREX.r3.4HG0345500, HORVU.MOREX.r3.5HG0459370, HORVU.MOREX.r3.2HG0209910, HORVU.MOREX.r3.4HG0379910, HORVU.MOREX.r3.3HG0257220

Genes (56): HORVU.MOREX.r3.5HG0484240, HORVU.MOREX.r3.3HG0287610, HORVU.MOREX.r3.7HG0648750, HORVU.MOREX.r3.7HG0651530, HORVU.MOREX.r3.1HG0076530, HORVU.MOREX.r3.1HG0052720, HORVU.MOREX.r3.2HG0174510, HORVU.MOREX.r3.4HG0338460, HORVU.MOREX.r3.5HG0444810, HORVU.MOREX.r3.3HG0236660, HORVU.MOREX.r3.7HG0668730, HORVU.MOREX.r3.7HG0676180, HORVU.MOREX.r3.5HG0439530, HORVU.MOREX.r3.6HG0609360, HORVU.MOREX.r3.3HG0304680, HORVU.MOREX.r3.3HG0304710, HORVU.MOREX.r3.7HG0720730, HORVU.MOREX.r3.4HG0349070, HORVU.MOREX.r3.5HG0451840, HORVU.MOREX.r3.3HG0221040, HORVU.MOREX.r3.5HG0499580, HORVU.MOREX.r3.3HG0230590, HORVU.MOREX.r3.7HG0737970, HORVU.MOREX.r3.3HG0309170, HORVU.MOREX.r3.4HG0410550, HORVU.MOREX.r3.6HG0571560, HORVU.MOREX.r3.2HG0173220, HORVU.MOREX.r3.6HG0592050, HORVU.MOREX.r3.7HG0703580, HORVU.MOREX.r3.7HG0737450, HORVU.MOREX.r3.1HG0038640, HORVU.MOREX.r3.6HG0572070, HORVU.MOREX.r3.2HG0173510, HORVU.MOREX.r3.1HG0068880, HORVU.MOREX.r3.6HG0621770, HORVU.MOREX.r3.4HG0384030, HORVU.MOREX.r3.2HG0130620, HORVU.MOREX.r3.3HG0297100, HORVU.MOREX.r3.5HG0446340, HORVU.MOREX.r3.6HG0620930, HORVU.MOREX.r3.4HG0379300, HORVU.MOREX.r3.4HG0389460, HORVU.MOREX.r3.7HG0647190, HORVU.MOREX.r3.5HG0421370, HORVU.MOREX.r3.5HG0440840, HORVU.MOREX.r3.2HG0195270, HORVU.MOREX.r3.5HG0477350, HORVU.MOREX.r3.3HG0277200, HORVU.MOREX.r3.2HG0150450, HORVU.MOREX.r3.4HG0333910, HORVU.MOREX.r3.1HG0056740, HORVU.MOREX.r3.4HG0345500, HORVU.MOREX.r3.5HG0459370, HORVU.MOREX.r3.2HG0209910, HORVU.MOREX.r3.4HG0379910, HORVU.MOREX.r3.3HG0257220

The pathway described above is: glycolysis IV (plant cytosol)

Identifier: PWY-1042
Synonyms: glycolysis 4
Pathway class: Glycolysis
Part of: superpathway of cytosolic glycolysis (plants), pyruvate dehydrogenase and TCA cycle
Linked pathways: β-D-fructofuranose 6-phosphate -> sucrose degradation III (sucrose invertase)
Evidence in the reference record: computational

Summary (from the reference record of this pathway):
General Background Glycolysis, which was first studied as a pathway for the utilization of glucose, is one of the components of central metabolism, the other two being the pentose phosphate pathway and the TCA cycle II (plants and fungi). As such, its functioning is essential under all conditions of growth because it produces six (β-D-glucose 6-phosphate, β-D-fructofuranose 6-phosphate, glycerone phosphate, 3-phospho-D-glycerate, phosphoenolpyruvate, and pyruvate) of the 13 precursor metabolites that are the starting materials for the biosynthesis of building blocks for macromolecules and other needed small molecules. Glycolysis can be found, if at least in part, in all organisms. Glycolysis has evolved as a catabolic anaerobic pathway that fulfills two essential functions: i) it oxidizes hexoses to generate ATP, reductants and pyruvate, and ii) it is an amphibolic pathway (pathway that involves both catabolism and anabolism) because it can reversibly produce hexoses from various low-molecular weight molecules. Because various degradation pathways feed into glycolysis at many different points, glycolysis or portions of it run in the forward or reverse direction, depending on the carbon source being utilized, in order to satisfy the cell's need for precursor metabolites. This switching of direction is possible because all but two of the enzymatic reactions comprising glycolysis are reversible, and the conversions catalyzed by the two exceptions are rendered functionally reversible by other enzymes (fructose-1,6-bisphosphatase I and phosphoenolpyruvate synthetase) that catalyze different irreversible reactions flowing in the opposite direction. About This Pathway In plants, glycolysis is the predominant pathway fueling respiration (see TCA cycle I (prokaryotic)) because, unlike animal mitochondria, plant mitochondria rarely respire fatty acids. In plants, this pathway occurs in two different subcellular locations: the cytosol and plastids, which are the sites of sucrose degradation III (sucrose invertase) and starch degradation I, respectively. Whereas the plastidic glycolysis pathway (see glycolysis I (from glucose 6-phosphate)) is identical to the conventional microbial glycolysis, the cytosolic pathway (i.e. this pathway) is slightly modified. These pathways can interact with one another though the action of highly selective transporters present in the inner plastid envelope. In chloroplasts in the dark, as well as in plastids of non-photosynthetic tissues, the primary function of glycolysis I (from glucose 6-phosphate) is the degradation of starch to generate carbon skeletons, reductants and ATP for anabolic pathways such as that of fatty acid biosynthesis initiation I via pyruvate decarboxylation to acetyl CoA. In the cytosol, the same products are generated from the degradation of sucrose. In the cytosol, there are two alternative reactions to the plastidic pathway: EC 2.7.1.90 and EC 1.2.1.9. The former represents an alternative to EC 2.7.1.11; this reaction utilizes diphosphate rather than ATP to convert β-D-fructofuranose 6-phosphate to β-D-fructofuranose 1,6-bisphosphate. The plant cytosol lacks soluble inorganic alkaline pyrophosphatases (PPiases) and, consequently, contains higher concentrations of diphosphate (up to 0.3 mM ). It has been proposed that the utilization of pyrophosphate rather than that of ATP in glycolysis is favored under nutritional Pi deprivation or oxygen deficiency [PMID 15012287]. The latter reaction, EC 1.2.1.9, provides a bypass between D-glyceraldehyde 3-phosphate and 3-phospho-D-glycerate, which allows for their conversion without phosphorylation by a non-phosphorylating glyceraldehyde 3-P dehydrogenase [PMID 15012287, 16927206]. This reaction produces NADPH but not ATP.
